Carbohydrate metabolism > starch metabolism > biosynthesis > starch synthase activities > starch synthase (SS5)
Citrus clementina, MapMan bin assignment (PLAZA 5.0)

Identifier: 3.2.2.4.5
Parent bin: Carbohydrate metabolism > starch metabolism > biosynthesis > starch synthase activities

Genes assigned to this bin (1):
- LOC18037291 (probable starch synthase 4, chloroplastic/amyloplastic)
